Organism: Lysobacter silvisoli. Proteins placed by automatic annotation (unreviewed entries).

Sub-pathway: L-isoleucine from 2-oxobutanoate
Step 1 of 4: acetolactate synthase (EC 2.2.1.6). Genes: DX914_18075 (A0A371JX04)
  2 pyruvate + H(+) = (2S)-2-acetolactate + CO2 [RHEA:25249]
Step 2 of 4: ketol-acid reductoisomerase (NADP(+)) (EC 1.1.1.86); ketol-acid reductoisomerase [NAD(P)(+)] (EC 1.1.1.383). Genes: ilvC (DX914_18070, A0A371JX01)
  (2R)-2,3-dihydroxy-3-methylbutanoate + NADP(+) = (2S)-2-acetolactate + NADPH + H(+) [RHEA:22068]
  (2R,3R)-2,3-dihydroxy-3-methylpentanoate + NADP(+) = (S)-2-ethyl-2-hydroxy-3-oxobutanoate + NADPH + H(+) [RHEA:13493]
Step 3 of 4: dihydroxy-acid dehydratase (EC 4.2.1.9). Genes: ilvD (DX914_18065, A0A371JWY7)
  (2R)-2,3-dihydroxy-3-methylbutanoate = 3-methyl-2-oxobutanoate + H2O [RHEA:24809]
  (2R,3R)-2,3-dihydroxy-3-methylpentanoate = (S)-3-methyl-2-oxopentanoate + H2O [RHEA:27694]
Step 4 of 4: branched-chain-amino-acid transaminase (EC 2.6.1.42). Genes: ilvE (DX914_10690, A0A371K6I2)
  L-leucine + 2-oxoglutarate = 4-methyl-2-oxopentanoate + L-glutamate [RHEA:18321]
  L-isoleucine + 2-oxoglutarate = (S)-3-methyl-2-oxopentanoate + L-glutamate [RHEA:24801]
  L-valine + 2-oxoglutarate = 3-methyl-2-oxobutanoate + L-glutamate [RHEA:24813]

Pathway: L-isoleucine biosynthesis (amino-acid biosynthesis) in Lysobacter silvisoli.
